A KEGG organism pathway
Organism: Notechis scutatus (mainland tiger snake) (Eukaryotes > Animals > Reptiles > Squamata)
Derived from the reference map by orthology, which does not show that the pathway is active here.

Genes
* CDK7 (113413936): cyclin-dependent kinase 7 [K02202; EC 2.7.11.22, 2.7.11.23]
* TBPL1 (113411192): TATA box-binding protein-like protein 1 [K03120]
* TBP (113413332): TATA-box-binding protein [K03120]
* TBPL2 (113413756): TATA box-binding protein-like protein 2 [K03120]
* GTF2I (113415120): general transcription factor II-I isoform X1 [K03121]
* GTF2A1 (113410003): transcription initiation factor TFIIA large subunit [K03122]
* GTF2A1L (113420336): transcription initiation factor TFIIA large subunit [K03122]
* GTF2A2 (113421593): transcription initiation factor TFIIA small subunit [K03123]
* GTF2B (113416320): transcription initiation factor TFIIB [K03124]
* TAF1 (113423098): transcription initiation factor TFIID subunit 1 isoform X1 [K03125; EC 2.3.1.48, 2.7.11.1]
* TAF12 (113417628): transcription initiation factor TFIID subunit 12 [K03126]
* TAF13 (113421425): transcription initiation factor TFIID subunit 13 [K03127]
* TAF2 (113427035): transcription initiation factor TFIID subunit 2 isoform X1 [K03128]
* TAF4 (113410368): transcription initiation factor TFIID subunit 4 isoform X1 [K03129]
* TAF4B (113413820): transcription initiation factor TFIID subunit 4B [K03129]
* TAF5 (113410302): transcription initiation factor TFIID subunit 5 [K03130]
* TAF5L (113413318): TAF5-like RNA polymerase II p300/CBP-associated factor-associated factor 65 kDa subunit 5L isoform X1 [K03130]
* TAF6L (113428737): TAF6-like RNA polymerase II p300/CBP-associated factor-associated factor 65 kDa subunit 6L [K03131]
* TAF7L (113416694): transcription initiation factor TFIID subunit 7-like [K03132]
* 113430899: transcription initiation factor TFIID subunit 7-like [K03132]
* TAF10 (113426083): transcription initiation factor TFIID subunit 10 [K03134]
* TAF11 (113420443): transcription initiation factor TFIID subunit 11 [K03135]
* GTF2E1 (113417191): transcription initiation factor TFIIE subunit alpha [K03136]
* GTF2E2 (113415480): transcription initiation factor TFIIE subunit beta [K03137]
* GTF2F1 (113421543): transcription initiation factor TFIIF subunit alpha [K03138]
* GTF2H1 (113412620): transcription initiation factor TFIIH subunit 1 [K03141]
* GTF2H2 (113428531): transcription initiation factor TFIIH subunit 2 [K03142]
* GTF2H3 (113425019): transcription initiation factor TFIIH subunit 3 [K03143]
* GTF2H4 (113424262): transcription initiation factor TFIIH subunit 4 [K03144]
* CCNH (113415000): cyclin H [K06634]
* MNAT1 (113413699): CDK-activating kinase assembly factor MAT1 [K10842]
* ERCC3 (113410779): general transcription and DNA repair factor IIH helicase subunit XPB isoform X1 [K10843; EC 5.6.2.4]
* ERCC2 (113426468): general transcription and DNA repair factor IIH helicase subunit XPD [K10844; EC 5.6.2.3]
* GTF2H5 (113417073): TFIIH basal transcription factor complex TTD-A subunit [K10845]
* 113427168: transcription initiation factor TFIID subunit 9 [K14535]
* TAF8 (113418145): transcription initiation factor TFIID subunit 8 [K14649]
* TAF3 (113422827): transcription initiation factor TFIID subunit 3 [K14650]
* TAF15 (113415162): transcription initiation factor TFIID subunit 15 [K14651]

This pathway is Basal transcription factors - Notechis scutatus (mainland tiger snake).
KEGG pathway nss03022
Class: Genetic Information Processing > Transcription
